Organism: Tarenaya hassleriana
Source: PlantRegMap (part 2 of 2)
Method: promoter motif matches that lie in conserved elements or pass the FunTFBS conservation filter

Targets with a motif in a conserved element, continued:
LOC104806689, LOC104806690, LOC104806691, LOC104806700, LOC104806705, LOC104806709, LOC104806735, LOC104806780, LOC104806807, LOC104806818, LOC104806827, LOC104806836, LOC104806846, LOC104806889, LOC104806899, LOC104806908, LOC104806909, LOC104806911, LOC104806956, LOC104806959, LOC104806966, LOC104806970, LOC104806978, LOC104806979, LOC104807004,
LOC104807025, LOC104807044, LOC104807050, LOC104807062, LOC104807065, LOC104807066, LOC104807070, LOC104807071, LOC104807140, LOC104807143, LOC104807155, LOC104807168, LOC104807169, LOC104807172, LOC104807174, LOC104807197, LOC104807206, LOC104807220, LOC104807239, LOC104807242, LOC104807251, LOC104807267, LOC104807286, LOC104807292, LOC104807300,
LOC104807317, LOC104807357, LOC104807358, LOC104807362, LOC104807363, LOC104807366, LOC104807381, LOC104807385, LOC104807415, LOC104807427, LOC104807454, LOC104807470, LOC104807471, LOC104807474, LOC104807475, LOC104807476, LOC104807477, LOC104807488, LOC104807497, LOC104807498, LOC104807509, LOC104807548, LOC104807553, LOC104807578, LOC104807586,
LOC104807617, LOC104807639, LOC104807647, LOC104807649, LOC104807666, LOC104807669, LOC104807671, LOC104807672, LOC104807677, LOC104807679, LOC104807691, LOC104807707, LOC104807713, LOC104807729, LOC104807745, LOC104807750, LOC104807757, LOC104807782, LOC104807791, LOC104807839, LOC104807859, LOC104807872, LOC104807887, LOC104807912, LOC104807925,
LOC104807952, LOC104807953, LOC104807972, LOC104808018, LOC104808022, LOC104808050, LOC104808051, LOC104808056, LOC104808064, LOC104808093, LOC104808096, LOC104808104, LOC104808131, LOC104808137, LOC104808143, LOC104808156, LOC104808159, LOC104808173, LOC104808220, LOC104808227, LOC104808234, LOC104808289, LOC104808307, LOC104808325, LOC104808337,
LOC104808338, LOC104808339, LOC104808381, LOC104808410, LOC104808423, LOC104808428, LOC104808440, LOC104808474, LOC104808509, LOC104808511, LOC104808527, LOC104808569, LOC104808571, LOC104808587, LOC104808606, LOC104808608, LOC104808625, LOC104808646, LOC104808647, LOC104808676, LOC104808677, LOC104808678, LOC104808714, LOC104808717, LOC104808726,
LOC104808749, LOC104808764, LOC104808774, LOC104808775, LOC104808778, LOC104808785, LOC104808790, LOC104808800, LOC104808801, LOC104808826, LOC104808853, LOC104808870, LOC104808890, LOC104808894, LOC104808895, LOC104808904, LOC104808915, LOC104808970, LOC104808973, LOC104808989, LOC104809004, LOC104809005, LOC104809012, LOC104809015, LOC104809023,
LOC104809050, LOC104809061, LOC104809063, LOC104809074, LOC104809080, LOC104809087, LOC104809089, LOC104809104, LOC104809143, LOC104809174, LOC104809199, LOC104809229, LOC104809232, LOC104809241, LOC104809306, LOC104809312, LOC104809321, LOC104809329, LOC104809340, LOC104809346, LOC104809347, LOC104809362, LOC104809372, LOC104809383, LOC104809409,
LOC104809421, LOC104809431, LOC104809449, LOC104809454, LOC104809455, LOC104809457, LOC104809488, LOC104809502, LOC104809523, LOC104809538, LOC104809565, LOC104809567, LOC104809585, LOC104809608, LOC104809614, LOC104809630, LOC104809703, LOC104809706, LOC104809752, LOC104809792, LOC104809796, LOC104809830, LOC104809851, LOC104809867, LOC104809918,
LOC104809935, LOC104809950, LOC104809960, LOC104809963, LOC104809974, LOC104809975, LOC104809976, LOC104809983, LOC104809989, LOC104810031, LOC104810034, LOC104810072, LOC104810093, LOC104810096, LOC104810104, LOC104810112, LOC104810121, LOC104810126, LOC104810181, LOC104810195, LOC104810213, LOC104810245, LOC104810247, LOC104810273, LOC104810321,
LOC104810322, LOC104810341, LOC104810343, LOC104810354, LOC104810355, LOC104810401, LOC104810417, LOC104810423, LOC104810429, LOC104810437, LOC104810438, LOC104810457, LOC104810472, LOC104810479, LOC104810485, LOC104810502, LOC104810514, LOC104810522, LOC104810552, LOC104810560, LOC104810577, LOC104810624, LOC104810682, LOC104810733, LOC104810764,
LOC104810810, LOC104810830, LOC104810844, LOC104810847, LOC104810860, LOC104810862, LOC104810864, LOC104810866, LOC104810867, LOC104810872, LOC104810874, LOC104810886, LOC104810913, LOC104810937, LOC104810947, LOC104810953, LOC104810964, LOC104810965, LOC104810974, LOC104810989, LOC104810991, LOC104810998, LOC104811003, LOC104811009, LOC104811012,
LOC104811036, LOC104811071, LOC104811078, LOC104811108, LOC104811110, LOC104811116, LOC104811118, LOC104811125, LOC104811139, LOC104811149, LOC104811165, LOC104811168, LOC104811193, LOC104811214, LOC104811226, LOC104811283, LOC104811309, LOC104811314, LOC104811354, LOC104811356, LOC104811365, LOC104811388, LOC104811389, LOC104811400, LOC104811424,
LOC104811434, LOC104811448, LOC104811450, LOC104811470, LOC104811472, LOC104811475, LOC104811486, LOC104811491, LOC104811508, LOC104811533, LOC104811544, LOC104811549, LOC104811561, LOC104811585, LOC104811602, LOC104811603, LOC104811607, LOC104811615, LOC104811634, LOC104811648, LOC104811654, LOC104811661, LOC104811667, LOC104811675, LOC104811686,
LOC104811691, LOC104811692, LOC104811704, LOC104811712, LOC104811720, LOC104811722, LOC104811750, LOC104811760, LOC104811771, LOC104811792, LOC104811796, LOC104811829, LOC104811857, LOC104811865, LOC104811871, LOC104811890, LOC104811901, LOC104811908, LOC104811913, LOC104811930, LOC104811937, LOC104811943, LOC104811953, LOC104811992, LOC104812019,
LOC104812020, LOC104812021, LOC104812038, LOC104812041, LOC104812060, LOC104812062, LOC104812063, LOC104812066, LOC104812085, LOC104812101, LOC104812111, LOC104812162, LOC104812166, LOC104812185, LOC104812200, LOC104812210, LOC104812217, LOC104812224, LOC104812232, LOC104812238, LOC104812249, LOC104812256, LOC104812261, LOC104812267, LOC104812273,
LOC104812290, LOC104812294, LOC104812305, LOC104812314, LOC104812347, LOC104812354, LOC104812364, LOC104812366, LOC104812367, LOC104812373, LOC104812379, LOC104812394, LOC104812398, LOC104812406, LOC104812411, LOC104812419, LOC104812420, LOC104812421, LOC104812435, LOC104812457, LOC104812468, LOC104812504, LOC104812517, LOC104812518, LOC104812519,
LOC104812554, LOC104812570, LOC104812574, LOC104812578, LOC104812579, LOC104812596, LOC104812604, LOC104812633, LOC104812641, LOC104812643, LOC104812650, LOC104812681, LOC104812686, LOC104812693, LOC104812697, LOC104812711, LOC104812712, LOC104812741, LOC104812758, LOC104812774, LOC104812777, LOC104812780, LOC104812783, LOC104812799, LOC104812804,
LOC104812835, LOC104812848, LOC104812854, LOC104812856, LOC104812857, LOC104812858, LOC104812873, LOC104812909, LOC104812917, LOC104812923, LOC104812957, LOC104812958, LOC104812959, LOC104812963, LOC104812965, LOC104812993, LOC104812994, LOC104813004, LOC104813049, LOC104813126, LOC104813133, LOC104813176, LOC104813203, LOC104813284, LOC104813286,
LOC104813300, LOC104813309, LOC104813328, LOC104813329, LOC104813331, LOC104813334, LOC104813341, LOC104813361, LOC104813365, LOC104813381, LOC104813384, LOC104813387, LOC104813393, LOC104813401, LOC104813404, LOC104813406, LOC104813408, LOC104813410, LOC104813478, LOC104813495, LOC104813520, LOC104813527, LOC104813543, LOC104813567, LOC104813577,
LOC104813595, LOC104813618, LOC104813643, LOC104813654, LOC104813656, LOC104813657, LOC104813668, LOC104813672, LOC104813675, LOC104813687, LOC104813703, LOC104813722, LOC104813758, LOC104813764, LOC104813777, LOC104813781, LOC104813789, LOC104813806, LOC104813821, LOC104813828, LOC104813832, LOC104813850, LOC104813851, LOC104813856, LOC104813871,
LOC104813873, LOC104813878, LOC104813879, LOC104813898, LOC104813903, LOC104813918, LOC104813942, LOC104813951, LOC104813956, LOC104813964, LOC104813982, LOC104813997, LOC104814006, LOC104814062, LOC104814149, LOC104814159, LOC104814162, LOC104814191, LOC104814216, LOC104814220, LOC104814222, LOC104814234, LOC104814254, LOC104814262, LOC104814267,
LOC104814283, LOC104814308, LOC104814319, LOC104814331, LOC104814334, LOC104814338, LOC104814348, LOC104814355, LOC104814357, LOC104814363, LOC104814365, LOC104814367, LOC104814369, LOC104814372, LOC104814393, LOC104814402, LOC104814405, LOC104814418, LOC104814419, LOC104814448, LOC104814462, LOC104814483, LOC104814485, LOC104814493, LOC104814506,
LOC104814511, LOC104814523, LOC104814526, LOC104814530, LOC104814534, LOC104814539, LOC104814560, LOC104814565, LOC104814571, LOC104814586, LOC104814591, LOC104814613, LOC104814648, LOC104814668, LOC104814696, LOC104814726, LOC104814743, LOC104814783, LOC104814826, LOC104814829, LOC104814865, LOC104814867, LOC104814875, LOC104814888, LOC104814893,
LOC104814896, LOC104814914, LOC104814916, LOC104814918, LOC104814923, LOC104814957, LOC104815004, LOC104815012, LOC104815023, LOC104815028, LOC104815035, LOC104815038, LOC104815042, LOC104815048, LOC104815080, LOC104815095, LOC104815226, LOC104815235, LOC104815257, LOC104815289, LOC104815290, LOC104815302, LOC104815316, LOC104815321, LOC104815337,
LOC104815364, LOC104815374, LOC104815401, LOC104815437, LOC104815476, LOC104815531, LOC104815615, LOC104815618, LOC104815620, LOC104815621, LOC104815637, LOC104815643, LOC104815644, LOC104815645, LOC104815656, LOC104815662, LOC104815690, LOC104815693, LOC104815720, LOC104815735, LOC104815737, LOC104815744, LOC104815813, LOC104815814, LOC104815820,
LOC104815823, LOC104815831, LOC104815835, LOC104815862, LOC104815882, LOC104815906, LOC104815919, LOC104815921, LOC104815932, LOC104815939, LOC104815996, LOC104816027, LOC104816050, LOC104816054, LOC104816060, LOC104816067, LOC104816072, LOC104816084, LOC104816093, LOC104816094, LOC104816187, LOC104816192, LOC104816193, LOC104816243, LOC104816280,
LOC104816313, LOC104816321, LOC104816323, LOC104816371, LOC104816377, LOC104816388, LOC104816429, LOC104816432, LOC104816443, LOC104816447, LOC104816453, LOC104816476, LOC104816506, LOC104816536, LOC104816537, LOC104816552, LOC104816562, LOC104816566, LOC104816573, LOC104816594, LOC104816607, LOC104816609, LOC104816615, LOC104816620, LOC104816682,
LOC104816692, LOC104816703, LOC104816743, LOC104816758, LOC104816774, LOC104816789, LOC104816800, LOC104816848, LOC104816875, LOC104816878, LOC104816899, LOC104816903, LOC104816908, LOC104816933, LOC104817012, LOC104817013, LOC104817014, LOC104817041, LOC104817050, LOC104817057, LOC104817077, LOC104817081, LOC104817089, LOC104817163, LOC104817225,
LOC104817258, LOC104817288, LOC104817345, LOC104817370, LOC104817382, LOC104817387, LOC104817395, LOC104817400, LOC104817448, LOC104817466, LOC104817477, LOC104817515, LOC104817519, LOC104817551, LOC104817552, LOC104817553, LOC104817554, LOC104817612, LOC104817626, LOC104817639, LOC104817664, LOC104817665, LOC104817681, LOC104817682, LOC104817684,
LOC104817695, LOC104817706, LOC104817709, LOC104817716, LOC104817719, LOC104817720, LOC104817726, LOC104817751, LOC104817752, LOC104817757, LOC104817760, LOC104817769, LOC104817771, LOC104817781, LOC104817794, LOC104817795, LOC104817812, LOC104817819, LOC104817877, LOC104817933, LOC104817934, LOC104817955, LOC104817964, LOC104817988, LOC104818013,
LOC104818015, LOC104818016, LOC104818031, LOC104818054, LOC104818073, LOC104818114, LOC104818119, LOC104818133, LOC104818156, LOC104818192, LOC104818211, LOC104818213, LOC104818218, LOC104818245, LOC104818247, LOC104818265, LOC104818273, LOC104818277, LOC104818312, LOC104818342, LOC104818346, LOC104818351, LOC104818354, LOC104818361, LOC104818382,
LOC104818384, LOC104818390, LOC104818392, LOC104818400, LOC104818406, LOC104818421, LOC104818422, LOC104818436, LOC104818454, LOC104818462, LOC104818468, LOC104818486, LOC104818487, LOC104818500, LOC104818516, LOC104818565, LOC104818583, LOC104818587, LOC104818598, LOC104818614, LOC104818630, LOC104818644, LOC104818645, LOC104818711, LOC104818733,
LOC104818740, LOC104818746, LOC104818778, LOC104818786, LOC104818793, LOC104818797, LOC104818814, LOC104818839, LOC104818844, LOC104818852, LOC104818854, LOC104818859, LOC104818889, LOC104818900, LOC104818911, LOC104818936, LOC104818939, LOC104818940, LOC104818980, LOC104819000, LOC104819013, LOC104819023, LOC104819029, LOC104819030, LOC104819049,
LOC104819069, LOC104819072, LOC104819075, LOC104819085, LOC104819094, LOC104819117, LOC104819157, LOC104819172, LOC104819177, LOC104819204, LOC104819247, LOC104819256, LOC104819257, LOC104819260, LOC104819263, LOC104819265, LOC104819271, LOC104819276, LOC104819283, LOC104819302, LOC104819303, LOC104819310, LOC104819317, LOC104819321, LOC104819337,
LOC104819347, LOC104819361, LOC104819362, LOC104819365, LOC104819406, LOC104819431, LOC104819435, LOC104819447, LOC104819469, LOC104819477, LOC104819494, LOC104819503, LOC104819524, LOC104819543, LOC104819546, LOC104819569, LOC104819575, LOC104819578, LOC104819587, LOC104819590, LOC104819591, LOC104819619, LOC104819620, LOC104819624, LOC104819632,
LOC104819640, LOC104819655, LOC104819685, LOC104819689, LOC104819692, LOC104819698, LOC104819700, LOC104819706, LOC104819754, LOC104819765, LOC104819766, LOC104819779, LOC104819782, LOC104819799, LOC104819806, LOC104819821, LOC104819828, LOC104819833, LOC104819840, LOC104819849, LOC104819860, LOC104819878, LOC104819880, LOC104819885, LOC104819917,
LOC104819947, LOC104819959, LOC104819987, LOC104819996, LOC104820018, LOC104820025, LOC104820037, LOC104820041, LOC104820067, LOC104820075, LOC104820089, LOC104820104, LOC104820111, LOC104820117, LOC104820132, LOC104820163, LOC104820210, LOC104820211, LOC104820216, LOC104820254, LOC104820262, LOC104820281, LOC104820282, LOC104820292, LOC104820324,
LOC104820327, LOC104820328, LOC104820340, LOC104820398, LOC104820410, LOC104820428, LOC104820449, LOC104820526, LOC104820547, LOC104820564, LOC104820573, LOC104820579, LOC104820581, LOC104820589, LOC104820592, LOC104820594, LOC104820607, LOC104820608, LOC104820611, LOC104820653, LOC104820660, LOC104820668, LOC104820669, LOC104820724, LOC104820745,
LOC104820759, LOC104820761, LOC104820762, LOC104820775, LOC104820807, LOC104820841, LOC104820847, LOC104820848, LOC104820875, LOC104820877, LOC104820888, LOC104820908, LOC104820927, LOC104820942, LOC104820977, LOC104820993, LOC104820995, LOC104820996, LOC104821000, LOC104821013, LOC104821029, LOC104821044, LOC104821051, LOC104821063, LOC104821071,
LOC104821087, LOC104821099, LOC104821163, LOC104821185, LOC104821222, LOC104821229, LOC104821239, LOC104821242, LOC104821252, LOC104821333, LOC104821339, LOC104821348, LOC104821371, LOC104821394, LOC104821417, LOC104821454, LOC104821455, LOC104821516, LOC104821518, LOC104821524, LOC104821528, LOC104821537, LOC104821608, LOC104821616, LOC104821628,
LOC104821643, LOC104821651, LOC104821652, LOC104821664, LOC104821671, LOC104821686, LOC104821704, LOC104821713, LOC104821729, LOC104821743, LOC104821745, LOC104821750, LOC104821770, LOC104821771, LOC104821784, LOC104821791, LOC104821824, LOC104821825, LOC104821838, LOC104821864, LOC104821878, LOC104821879, LOC104821882, LOC104821924, LOC104821930,
LOC104821964, LOC104821980, LOC104821981, LOC104821988, LOC104821998, LOC104822012, LOC104822022, LOC104822048, LOC104822073, LOC104822095, LOC104822107, LOC104822114, LOC104822131, LOC104822132, LOC104822167, LOC104822176, LOC104822212, LOC104822231, LOC104822240, LOC104822304, LOC104822309, LOC104822320, LOC104822354, LOC104822365, LOC104822366,
LOC104822367, LOC104822378, LOC104822385, LOC104822414, LOC104822417, LOC104822424, LOC104822449, LOC104822451, LOC104822454, LOC104822455, LOC104822457, LOC104822460, LOC104822468, LOC104822514, LOC104822535, LOC104822546, LOC104822578, LOC104822605, LOC104822610, LOC104822611, LOC104822612, LOC104822634, LOC104822641, LOC104822643, LOC104822647,
LOC104822654, LOC104822659, LOC104822660, LOC104822669, LOC104822673, LOC104822674, LOC104822677, LOC104822683, LOC104822687, LOC104822688, LOC104822705, LOC104822708, LOC104822709, LOC104822716, LOC104822724, LOC104822747, LOC104822781, LOC104822788, LOC104822796, LOC104822800, LOC104822834, LOC104822838, LOC104822845, LOC104822858, LOC104822891,
LOC104822895, LOC104822897, LOC104822900, LOC104822904, LOC104822907, LOC104822910, LOC104822921, LOC104822923, LOC104823000, LOC104823015, LOC104823027, LOC104823086, LOC104823151, LOC104823154, LOC104823164, LOC104823168, LOC104823193, LOC104823250, LOC104823252, LOC104823272, LOC104823275, LOC104823287, LOC104823289, LOC104823293, LOC104823313,
LOC104823355, LOC104823369, LOC104823386, LOC104823420, LOC104823422, LOC104823433, LOC104823453, LOC104823455, LOC104823461, LOC104823464, LOC104823513, LOC104823525, LOC104823557, LOC104823561, LOC104823580, LOC104823581, LOC104823585, LOC104823587, LOC104823588, LOC104823589, LOC104823591, LOC104823609, LOC104823634, LOC104823640, LOC104823644,
LOC104823682, LOC104823686, LOC104823695, LOC104823703, LOC104823709, LOC104823731, LOC104823747, LOC104823778, LOC104823820, LOC104823826, LOC104823834, LOC104823876, LOC104823881, LOC104823884, LOC104823900, LOC104823916, LOC104823920, LOC104823922, LOC104823932, LOC104823971, LOC104823975, LOC104823986, LOC104823991, LOC104824029, LOC104824048,
LOC104824052, LOC104824084, LOC104824103, LOC104824114, LOC104824131, LOC104824141, LOC104824155, LOC104824214, LOC104824223, LOC104824239, LOC104824247, LOC104824255, LOC104824265, LOC104824270, LOC104824274, LOC104824277, LOC104824279, LOC104824294, LOC104824330, LOC104824336, LOC104824350, LOC104824363, LOC104824370, LOC104824378, LOC104824395,
LOC104824445, LOC104824447, LOC104824458, LOC104824464, LOC104824466, LOC104824475, LOC104824486, LOC104824500, LOC104824506, LOC104824514, LOC104824529, LOC104824532, LOC104824595, LOC104824613, LOC104824620, LOC104824621, LOC104824646, LOC104824668, LOC104824692, LOC104824752, LOC104824769, LOC104824771, LOC104824773, LOC104824800, LOC104824814,
LOC104824816, LOC104824835, LOC104824843, LOC104824873, LOC104824883, LOC104824888, LOC104824891, LOC104824901, LOC104824906, LOC104824927, LOC104824932, LOC104824939, LOC104824945, LOC104824998, LOC104825021, LOC104825022, LOC104825068, LOC104825075, LOC104825128, LOC104825146, LOC104825151, LOC104825155, LOC104825157, LOC104825166, LOC104825169,
LOC104825206, LOC104825211, LOC104825218, LOC104825221, LOC104825222, LOC104825237, LOC104825251, LOC104825275, LOC104825289, LOC104825299, LOC104825314, LOC104825333, LOC104825425, LOC104825465, LOC104825469, LOC104825480, LOC104825502, LOC104825507, LOC104825517, LOC104825528, LOC104825538, LOC104825541, LOC104825543, LOC104825569, LOC104825598,
LOC104825620, LOC104825621, LOC104825633, LOC104825645, LOC104825648, LOC104825651, LOC104825652, LOC104825658, LOC104825662, LOC104825677, LOC104825703, LOC104825715, LOC104825799, LOC104825808, LOC104825861, LOC104825881, LOC104825887, LOC104825898, LOC104825901, LOC104825925, LOC104825935, LOC104825980, LOC104825985, LOC104826078, LOC104826102,
LOC104826108, LOC104826120, LOC104826121, LOC104826163, LOC104826226, LOC104826227, LOC104826230, LOC104826247, LOC104826252, LOC104826270, LOC104826280, LOC104826293, LOC104826294, LOC104826295, LOC104826298, LOC104826341, LOC104826350, LOC104826372, LOC104826389, LOC104826395, LOC104826396, LOC104826397, LOC104826406, LOC104826419, LOC104826456,
LOC104826465, LOC104826467, LOC104826471, LOC104826475, LOC104826485, LOC104826493, LOC104826507, LOC104826519, LOC104826547, LOC104826549, LOC104826567, LOC104826580, LOC104826584, LOC104826614, LOC104826615, LOC104826627, LOC104826675, LOC104826679, LOC104826722, LOC104826731, LOC104826745, LOC104826767, LOC104826770, LOC104826780, LOC104826797,
LOC104826812, LOC104826816, LOC104826822, LOC104826876, LOC104826879, LOC104826906, LOC104826934, LOC104826935, LOC104826939, LOC104826942, LOC104826945, LOC104826981, LOC104826995, LOC104827011, LOC104827021, LOC104827027, LOC104827057, LOC104827058, LOC104827063, LOC104827074, LOC104827095, LOC104827113, LOC104827131, LOC104827139, LOC104827166,
LOC104827171, LOC104827182, LOC104827194, LOC104827196, LOC104827199, LOC104827221, LOC104827223, LOC104827235, LOC104827236, LOC104827250, LOC104827252, LOC104827259, LOC104827282, LOC104827304, LOC104827311, LOC104827335, LOC104827339, LOC104827342, LOC104827380, LOC104827396, LOC104827410, LOC104827427, LOC104827446, LOC104827448, LOC104827465,
LOC104827472, LOC104827488, LOC104827495, LOC104827504, LOC104827505, LOC104827507, LOC104827511, LOC104827562, LOC104827576, LOC104827633, LOC104827639, LOC104827646, LOC104827647, LOC104827699, LOC104827722, TRNAC-GCA, TRNAG-CCC, TRNAH-GUG, TRNAK-CUU, TRNAM-CAU, TRNAR-CCU, TRNAS-GCU, TRNAT-CGU, TRNAT-UGU, TRNAV-AAC,
TRNAV-CAC

Regulon: LOC104802005 targets
Product: MADS-box protein SOC1-like
